UDP-alpha-D-glucuronate biosynthesis in Cutibacterium avidum ATCC 25577

Class: Nucleotide-sugar biosynthesis. Proteins placed by automatic annotation (unreviewed entries).

Sub-pathway: UDP-alpha-D-glucuronate from UDP-alpha-D-glucose
Step 1 of 1: UDP-glucose 6-dehydrogenase (EC 1.1.1.22). Genes: ugd (HMPREF9153_2313, G4D0K5)
  UDP-alpha-D-glucose + 2 NAD(+) + H2O = UDP-alpha-D-glucuronate + 2 NADH + 3 H(+) [RHEA:23596]
